KBase model GCF_000190315.1: Cofactor and Prosthetic Group Biosynthesis
Organism: Vulcanisaeta moutnovskia 768-28
3 reactions and 2 genes.
The model file names no subsystems; reactions are grouped by the subsystem or pathway that their identifiers have in BiGG, VMH, KEGG or MetaCyc, so a group may be only a fragment of its pathway.

reaction | equation | compartment | EC | gene rule | PMID
thiazole phosphate synthesis | ATP + L-Tyrosine + L-Cysteine + 1-deoxy-D-xylulose5-phosphate -> H2O + CO2 + PPi + AMP + L-Alanine + 2 H+ + 4-Methyl-5--2-phosphoethyl-thiazole + 4-Hydroxy-benzylalcohol | cytosol | - | VMUT_RS08235 and VMUT_RS01670 | -
4-amino-2-methyl-5-phosphomethylpyrimidine synthetase | H2O + NAD + AIR -> NADH + 2 Formate + 4 H+ + 4-Amino-5-phosphomethyl-2-methylpyrimidine | cytosol | - | - | -
S-adenosylmethione:2-demethylmenaquinone methyltransferase | S-Adenosyl-L-methionine + 2-Demethylmenaquinone 8 -> S-Adenosyl-homocysteine + H+ + Menaquinone 8 | cytosol | - | - | -

Genes: VMUT_RS08235, VMUT_RS01670